# Notch signaling pathway - Daphnia magna (water flea)
KEGG pathway dmk04330
Organism: Daphnia magna (water flea) (Eukaryotes > Animals > other Arthropods > Crustaceans)
Derived from the reference map by orthology, which does not show that the pathway is active here.
Class: Environmental Information Processing > Signal transduction

[Interactions and regulation (reference wiring, genes placed by orthology)]
  116919626 [FNG] activates and inhibits N.
  N is linked to 116932563 [RBPSUH] via Notch intracellular domain.
  116932563 [RBPSUH] induces expression of 116924298 [HES1]/116930824 [HES1], Hey and 116930094 [NRARP].
  116932563 [RBPSUH] binds Bx42.
  116929679 [DLL] activates N.
  116928936 [JAG1] activates and inhibits N.
  116925958 [ADAM17]/123470055 [ADAM17] activates N.
  116930772 [NUMBL] inhibits N.
  The complex of aph-1 + 116919537 [PSEN1] + pen-2 + 116919255 [NCSTN] activates N.
  The complex of nej/Gcn5 + 116922588 [MAML] activates 116932563 [RBPSUH].
  dsh inhibits N.
  116922018 [SPEN] inhibits 116932563 [RBPSUH].
  The complex of HDAC1 + CtBP inhibits 116932563 [RBPSUH].
  116924298 [HES1]/116930824 [HES1] inhibits 116932563 [RBPSUH].
  The complex of HDAC1 + 116931105 [GRO]/116931157 [GRO] inhibits 116932563 [RBPSUH].
  The complex of HDAC1 + 116919875 [CIR] inhibits 116932563 [RBPSUH].
  116930094 [NRARP] inhibits 116932563 [RBPSUH].

[Genes]
  116929679: neurogenic locus protein delta [K06051]
  116928936: protein jagged-2 isoform X1 [K06052]
  116919626: fringe glycosyltransferase [K05948; EC 2.4.1.222]
  N (116927631): neurogenic locus Notch protein isoform X1 [K02599]
  116932563: recombining binding protein suppressor of hairless isoform X2 [K06053]
  116924298: protein hairy [K06054]
  116930824: enhancer of split m7 protein [K06054]
  Hey (116931129): LOW QUALITY PROTEIN: hairy/enhancer-of-split related with YRPW motif protein [K09091]
  116930094: protein phosphatase 1 regulatory subunit 12B [K26480]
  dsh (116918415): segment polarity protein dishevelled homolog DVL-3 isoform X1 [K02353]
  116930772: protein numb isoform X1 [K06057]
  116925958: LOW QUALITY PROTEIN: ADAM 17-like protease [K06059; EC 3.4.24.86]
  123470055: LOW QUALITY PROTEIN: ADAM 17-like protease [K06059; EC 3.4.24.86]
  116919537: presenilin homolog [K04505; EC 3.4.23.-]
  pen-2 (116923044): gamma-secretase subunit pen-2 [K06170]
  116919255: LOW QUALITY PROTEIN: nicastrin-like [K06171]
  aph-1 (116921355): gamma-secretase subunit Aph-1 isoform X1 [K06172]
  116922588: neurogenic protein mastermind [K06061]
  nej (116915805): histone lysine acetyltransferase CREBBP [K04498; EC 2.3.1.48]
  Gcn5 (116930615): histone acetyltransferase KAT2A [K06062; EC 2.3.1.48]
  Bx42 (116918711): puff-specific protein Bx42 [K06063]
  CtBP (116917691): C-terminal-binding protein isoform X1 [K04496; EC 1.1.1.428]
  116931105: transducin-like enhancer protein 1 [K04497]
  116931157: transducin-like enhancer protein 1 isoform X1 [K04497]
  116919875: corepressor interacting with RBPJ 1 [K06066]
  116922018: protein split ends [K25100]
  HDAC1 (116923253): histone deacetylase 1 [K06067; EC 3.5.1.98]
